A KEGG organism pathway
Organism: Lactococcus lactis subsp. lactis NCDO 2118 (Prokaryotes > Bacteria > Bacilli > Lactococcus)
Derived from the reference map by orthology, which does not show that the pathway is active here.

Reaction sequence 1:
(1) D-Galactose <=> alpha-D-Galactose (R10619, EC 5.1.3.3). Catalysed by aldose 1-epimerase: xylM (NCDO2118_1528), galM (NCDO2118_2092).
(2) alpha-D-Galactose => alpha-D-Galactose 1-phosphate. ATP + alpha-D-Galactose <=> ADP + alpha-D-Galactose 1-phosphate (R01092, EC 2.7.1.6). Catalysed by galactokinase: galK (NCDO2118_2091).
(3) alpha-D-Galactose 1-phosphate + UDP-glucose <=> UDP-alpha-D-galactose + D-Glucose 1-phosphate. UDP-glucose + alpha-D-Galactose 1-phosphate <=> D-Glucose 1-phosphate + UDP-alpha-D-galactose (R00955, EC 2.7.7.12). Catalysed by UDPglucose--hexose-1-phosphate uridylyltransferase: galT (NCDO2118_2090).
(4) UDP-alpha-D-galactose <=> UDP-glucose. UDP-glucose <=> UDP-alpha-D-galactose (R00291, EC 5.1.3.2). Catalysed by UDP-glucose 4-epimerase: NCDO2118_0204, galE (NCDO2118_2087).

Further reactions:
UDP-alpha-D-galactose <=> UDP-alpha-D-galactofuranose (R00505, EC 5.4.99.9). Catalysed by UDP-galactopyranose mutase: glf (NCDO2118_0941).
D-Tagatose 6-phosphate <=> D-Tagatose 1,6-bisphosphate. D-Tagatose 6-phosphate + ATP <=> D-Tagatose 1,6-bisphosphate + ADP (R03236, EC 2.7.1.11). Catalysed by 6-phosphofructokinase 1: pfkA (NCDO2118_1386).
D-Tagatose 6-phosphate <=> D-Tagatose 1,6-bisphosphate. CTP + D-Tagatose 6-phosphate <=> CDP + D-Tagatose 1,6-bisphosphate (R03237, EC 2.7.1.11). Catalysed by 6-phosphofructokinase 1: pfkA.
D-Tagatose 6-phosphate <=> D-Tagatose 1,6-bisphosphate. UTP + D-Tagatose 6-phosphate <=> UDP + D-Tagatose 1,6-bisphosphate (R03238, EC 2.7.1.11). Catalysed by 6-phosphofructokinase 1: pfkA.
D-Tagatose 6-phosphate <=> D-Tagatose 1,6-bisphosphate. ITP + D-Tagatose 6-phosphate <=> IDP + D-Tagatose 1,6-bisphosphate (R03239, EC 2.7.1.11). Catalysed by 6-phosphofructokinase 1: pfkA.
D-Galactose <=> D-Tagatose (R13545, EC 5.3.1.4). Catalysed by L-arabinose isomerase: araA (NCDO2118_1517).
Lactose => alpha-D-Glucose + D-Galactose. Lactose + H2O <=> alpha-D-Glucose + D-Galactose (R01678, EC 3.2.1.23). Catalysed by beta-galactosidase: lacZ (NCDO2118_2088).
alpha-D-Glucose <=> alpha-D-Glucose 6-phosphate. ATP + alpha-D-Glucose <=> ADP + alpha-D-Glucose 6-phosphate (R01786, EC 2.7.1.2). Catalysed by glucokinase: glk (NCDO2118_2132).
Galactan => D-Galactose. Galactan + H2O <=> D-Galactose + Galactan (R01105, EC 3.2.1.23). Catalysed by beta-galactosidase: lacZ.
Sucrose => D-Glucose + D-Fructose. Sucrose + H2O <=> D-Fructose + D-Glucose (R00801, EC 3.2.1.20, 3.2.1.26). Catalysed by alpha-glucosidase: agl (NCDO2118_1778); beta-fructofuranosidase: scrB (NCDO2118_0663).
Raffinose => Melibiose. Raffinose + H2O <=> Melibiose + D-Fructose (R02410, EC 3.2.1.26). Catalysed by beta-fructofuranosidase: scrB.
Stachyose => D-Gal alpha 1->6D-Gal alpha 1->6D-Glucose. Stachyose + H2O <=> D-Gal alpha 1->6D-Gal alpha 1->6D-Glucose + D-Fructose (R03635, EC 3.2.1.26). Catalysed by beta-fructofuranosidase: scrB.
D-Glucose 1-phosphate <=> UDP-glucose. UTP + D-Glucose 1-phosphate <=> Diphosphate + UDP-glucose (R00289, EC 2.7.7.9). Catalysed by UTP--glucose-1-phosphate uridylyltransferase: hasC (NCDO2118_1392).

Name of this pathway: Galactose metabolism - Lactococcus lactis subsp. lactis NCDO 2118
KEGG pathway llx00052
Class: Metabolism > Carbohydrate metabolism

Modules complete in this genome:
Galactose degradation, Leloir pathway, galactose => alpha-D-glucose-1P (M00632)
UDP-Gal biosynthesis, Gal => UDP-Gal (M00554)
UDP-Galf biosynthesis, UDP-Glc => UDP-Galf (M01004)
